tetrahydrofolate biosynthesis

Organism: Zea mays M162W
Source: MaizeGDB_E2P2_M162W E2P2 pathway table (computationally predicted pathway/genome database)

Identifier: PWY-6614
Synonyms: folic acid biosynthesis I; folate biosynthesis I; THF biosynthesis I
Pathway class: Folate Biosynthesis
Linked pathways: 5,6,7,8-tetrahydrofolate -> folate polyglutamylation; (7,8-dihydropterin-6-yl)methyl diphosphate -> 6-hydroxymethyl-dihydropterin diphosphate biosynthesis I; 4-aminobenzoate -> 4-aminobenzoate biosynthesis; a tetrahydrofolate -> folate polyglutamylation
Evidence in the reference record: experimental

Summary (from the reference record of this pathway):
General Background Tetrahydrofolate (vitamin B9) and its derivatives, commonly termed folates, are essential cofactors that facilitate the transfer of one-carbon units from donor molecules into important biosynthetic pathways leading to methionine, purine, and pyrimidine biosynthesis. Folates also mediate the interconversion of serine and glycine, play a role in histidine catabolism [PMID 11001804], and in plants are also involved in photorespiration, amino acid metabolism and chloroplastic protein biosynthesis [PMID 11960743] [PMID 12644692]. Folates are abundant in green leaves, and folic acid was initially isolated from a large amount (four tons) of spinach leaves. The name folate is derived from the Latin folium (leaf) [PMID 3067148]. Folates are modified by the addition of glutamate moieties conjugated one to another via a series of γ-glutamyl links to form an oligo-γ-glutamyl tail. The polyglutamylated forms are usually preferred by the enzymes that use folates since the turnover rate of those compounds is markedly increased [PMID 9190084]. In addition, in eukaryotic cells the glutamylated forms of folate facilitate the retention of the vitamin within the cell and its subcellular compartments [PMID 1916088]. The product of this pathway, tetrahydropteroyl mono-L-glutamate (tetrahydropteroylmonoglutamate, H4PteGlu1, THF), is merely the parent structure of this large family of coenzymes. Members of the family differ in the oxidation state of the pteridine ring, the character of the one-carbon substituent at the N5 and N10 positions (see folate transformations I), and the number of conjugated glutamate residues (see folate polyglutamylation). About This Pathway This pathway for the de novo biosynthesis of folates is found in bacteria, fungi, and plants. Folates are tripartite molecules and are made up of a pterin, 4-aminobenzoate and L-glutamate moieties. The first two are synthesized from GTP and chorismate, respectively (see pathway 6-hydroxymethyl-dihydropterin diphosphate biosynthesis I for the biosynthesis of the former). The consecutive action of the FolK, FolP, FolC, and FolA enzymes finally produces the final product, tetrahydropteroyl mono-L-glutamate [PMID 12039964]. In plants the pterin moiety is formed from GTP in the cytosol, which couples to pABA (synthesized in plastids) in mitochondria followed by subsequent glutamylation and reduction steps which may take place in cytosol, mitochondria and plastids [PMID 11960743, 11752472]. The recent discovery that folylpolyglutamate synthases are present in cytosol, mitochondria and plastids with each of them encoded by a different gene in Arabidopsis thaliana [PMID 11752472] points to the fact that at least parts of the pathway can be carried out independently in those compartments. In addition to the de novo pathway, many organisms also possess salvage pathways that are used to re-synthesize tetrahydrofolate from breakdown products of folates in the cell, such as 5 or 10-formyl-tetrahydrofolate. About Folates In Animals While plants and many microorganisms can synthesize folate coenzymes by the de novo synthesis pathway, vertebrates are absolutely dependent on nutritional sources, making folate a vitamin. Food folates exist mainly as N5-methyl-tetrahydropteroyl mono-L-glutamate (5-methyl-H4PteGlun) and 10-formyl-tetrahydrofolate mono-L-glutamate (formyl-H4PteGlun) [PMID 405403]. Polyglutamyl folates are hydrolyzed to folylmonoglutamates by γ-glutamyl hydrolase, and metabolized within the enterocyte into 5-methyl-H4PteGlu1. This monoglutamyl folate coenzyme is the plasma form of the vitamin [PMID 13906633, 2736319], and is transported to peripheral tissues where it is demethylated by the vitamin B12-dependent folylpolyglutamate γ-glutamyl hydrolase to monoglutamyl tetrahydrofolate (H4PteGlu1). Insufficient supply of the vitamin in vertebrates leads to anemia in adults, and has been shown to cause neural tube malformation in human embryos [PMID 11744531]. In addition, folate defficiency has been linked to a number of other birth defects, several types of cancer, dementia, affective disorders, Down's syndrom, and serious conditions affecting pregnancy outcome (for a review, see [PMID 11001804]).

Steps:
1. (7,8-dihydropterin-6-yl)methyl diphosphate + 4-aminobenzoate => 7,8-dihydropteroate + diphosphate (EC 2.5.1.15; H2PTEROATESYNTH-RXN)
   enzyme: dihydropteroate synthase, encoded by Zm00033ab339440
2. L-glutamate + 7,8-dihydropteroate + ATP => H+ + 7,8-dihydrofolate monoglutamate + phosphate + ADP (EC 6.3.2.12; DIHYDROFOLATESYNTH-RXN)
   enzyme: dihydrofolate synthase, encoded by Zm00033ab144690, Zm00033ab433660
3. a 7,8-dihydrofolate + NADPH + H+ => a tetrahydrofolate + NADP+ (EC 1.5.1.3; DIHYDROFOLATEREDUCT-RXN)
   enzyme: dihydrofolate reductase, encoded by Zm00033ab028420, Zm00033ab085490, Zm00033ab117410, Zm00033ab118440, Zm00033ab179470, Zm00033ab190030, Zm00033ab351120

Genes (10): Zm00033ab339440, Zm00033ab144690, Zm00033ab433660, Zm00033ab028420, Zm00033ab085490, Zm00033ab117410, Zm00033ab118440, Zm00033ab179470, Zm00033ab190030, Zm00033ab351120
